Oxalate degradation in Paraburkholderia franconis

Class: Metabolic intermediate degradation. Proteins placed by automatic annotation (unreviewed entries).

Sub-pathway: CO(2) and formate from oxalate
Step 1 of 2: formyl-CoA transferase (EC 2.8.3.16). Genes: frc (GCT13_29845, A0A7X1NFD2)
  formyl-CoA + oxalate = oxalyl-CoA + formate [RHEA:16545]
